Clusters of the STRING functional association network
Organism: Bermanella marisrubri
Each line gives the genes, then the name.

RaiA (COG1544 Ribosome-associated protein Y (PSrp-1)); PtsN (Nitrogen regulatory IIA protein); RapZ (Predicted P-loop-containing kinase); EAT11093.1 (Probable phosphocarrier protein hpr (phosphohistidinoprotein-hexose ph); EAT11060.1 (PTSINtr with GAF domain, PtsP); PtsP (COG3605 Signal transduction protein containing GAF and PtsI domains) -> Import across plasma membrane, and Ribosome hibernation promotion factor-like
EAT11083.1 (COG5007 Predicted transcriptional regulator, BolA superfamily); EAT11084.1 (COG0530 Ca2+/Na+ antiporter); lptC (Hypothetical protein); lptA (Hypothetical protein); LptB (ABC transporter, ATP-binding protein) -> Lipopolysaccharide transport, and BolA protein
EAT13170.1 (Probable AMP-binding enzyme); EAT13193.1 (COG1309 Transcriptional regulator); EAT13194.1 (Short-chain dehydrogenase/reductase SDR); EAT13195.1 (Probable biotin-dependent carboxylase); EAT13196.1 (COG1960 Acyl-CoA dehydrogenases); EAT13197.1 (Probable enoyl-CoA hydratase/isomerase); EAT13198.1 (COG4770 Acetyl/propionyl-CoA carboxylase, alpha subunit); EAT13199.1 (fadE13); EAT13200.1 (Hypothetical protein); FadB (Fatty oxidation complex, alpha subunit); fadA (Acetyl-CoA acetyltransferase); EAT13460.1 (COG2025 Electron transfer flavoprotein, alpha subunit); EAT13461.1 (COG2086 Electron transfer flavoprotein, beta subunit); EAT12025.1 (Hypothetical protein); EAT12026.1 (Hypothetical protein); EAT12089.1 (COG1024 Enoyl-CoA hydratase/carnithine racemase); EAT12090.1 (COG1960 Acyl-CoA dehydrogenases); EAT11120.1 (COG1075 Predicted acetyltransferases and hydrolases with the alpha/bet); EAT11790.1 (COG0318 Acyl-CoA synthetases (AMP-forming)/AMP-acid ligases II); EAT11825.1 (COG0183 Acetyl-CoA acetyltransferase); EAT11827.1 (Diacylglycerol kinase); EAT11387.1 (COG1024 Enoyl-CoA hydratase/carnithine racemase); EAT11692.1 (COG0318 Acyl-CoA synthetases (AMP-forming)/AMP-acid ligases II); EAT10825.1 (Electron transfer flavoprotein-ubiquinone oxidoreductase); EAT10722.1 (COG1960 Acyl-CoA dehydrogenases); EAT10723.1 (COG4799 Acetyl-CoA carboxylase, carboxyltransferase component (subunit); EAT10724.1 (Enoyl-CoA hydratase/isomerase family protein); EAT10725.1 (acetyl-CoA carboxylase, biotin carboxylase, putative); EAT10726.1 (hydroxymethylglutaryl-CoA lyase); EAT10727.1 (Hypothetical protein); EAT10728.1 (COG3602 Uncharacterized protein conserved in bacteria); EAT10729.1 (Hypothetical protein); EAT11167.1 (COG1960 Acyl-CoA dehydrogenases); EAT11168.1 (COG1960 Acyl-CoA dehydrogenases); EAT11169.1 (COG1024 Enoyl-CoA hydratase/carnithine racemase); icmF (methylmalonyl-CoA mutase); acsA (acetate--CoA ligase); EAT13977.1 (COG0318 Acyl-CoA synthetases (AMP-forming)/AMP-acid ligases II); EAT11988.1 (Acetoacetyl-CoA synthase); acsA-2 (Acetyl-coenzyme A synthetase); EAT12816.1 (COG1960 Acyl-CoA dehydrogenases); EAT12891.1 (COG1960 Acyl-CoA dehydrogenases); EAT12892.1 (COG2207 AraC-type DNA-binding domain-containing proteins); EAT12893.1 (Alpha-methylacyl-CoA racemase); EAT12901.1 (Probable 3-hydroxyacyl-CoA dehydrogenase); EAT12902.1 (COG0183 Acetyl-CoA acetyltransferase); EAT12904.1 (enoyl-CoA hydratase/isomerase family protein); EAT10910.1 (AMP-dependent synthetase and ligase); EAT12670.1 (COG1960 Acyl-CoA dehydrogenases); EAT12727.1 (Thioesterase superfamily protein); EAT12729.1 (COG0438 Glycosyltransferase); EAT12730.1 (COG1309 Transcriptional regulator); EAT12731.1 (fadE8); EAT12732.1 (Lactonizing lipase precursor); EAT12733.1 (COG5380 Lipase chaperone); EAT11861.1 (COG0183 Acetyl-CoA acetyltransferase); EAT11888.1 (COG0183 Acetyl-CoA acetyltransferase); EAT12969.1 (COG0477 Permeases of the major facilitator superfamily); EAT12340.1 (COG1960 Acyl-CoA dehydrogenases) -> Mixed, incl. Valine, leucine and isoleucine degradation, and Acyl-CoA dehydrogenase, middle domain
EAT13170.1 (Probable AMP-binding enzyme); EAT13193.1 (COG1309 Transcriptional regulator); EAT13194.1 (Short-chain dehydrogenase/reductase SDR); EAT13195.1 (Probable biotin-dependent carboxylase); EAT13196.1 (COG1960 Acyl-CoA dehydrogenases); EAT13197.1 (Probable enoyl-CoA hydratase/isomerase); EAT13198.1 (COG4770 Acetyl/propionyl-CoA carboxylase, alpha subunit); EAT13199.1 (fadE13); EAT13200.1 (Hypothetical protein); FadB (Fatty oxidation complex, alpha subunit); fadA (Acetyl-CoA acetyltransferase); EAT13460.1 (COG2025 Electron transfer flavoprotein, alpha subunit); EAT13461.1 (COG2086 Electron transfer flavoprotein, beta subunit); EAT12089.1 (COG1024 Enoyl-CoA hydratase/carnithine racemase); EAT12090.1 (COG1960 Acyl-CoA dehydrogenases); EAT11120.1 (COG1075 Predicted acetyltransferases and hydrolases with the alpha/bet); EAT11790.1 (COG0318 Acyl-CoA synthetases (AMP-forming)/AMP-acid ligases II); EAT11825.1 (COG0183 Acetyl-CoA acetyltransferase); EAT11827.1 (Diacylglycerol kinase); EAT11387.1 (COG1024 Enoyl-CoA hydratase/carnithine racemase); EAT11692.1 (COG0318 Acyl-CoA synthetases (AMP-forming)/AMP-acid ligases II); EAT10825.1 (Electron transfer flavoprotein-ubiquinone oxidoreductase); EAT10722.1 (COG1960 Acyl-CoA dehydrogenases); EAT10723.1 (COG4799 Acetyl-CoA carboxylase, carboxyltransferase component (subunit); EAT10724.1 (Enoyl-CoA hydratase/isomerase family protein); EAT10725.1 (acetyl-CoA carboxylase, biotin carboxylase, putative); EAT10726.1 (hydroxymethylglutaryl-CoA lyase); EAT10727.1 (Hypothetical protein); EAT10728.1 (COG3602 Uncharacterized protein conserved in bacteria); EAT10729.1 (Hypothetical protein); EAT11167.1 (COG1960 Acyl-CoA dehydrogenases); EAT11168.1 (COG1960 Acyl-CoA dehydrogenases); EAT11169.1 (COG1024 Enoyl-CoA hydratase/carnithine racemase); icmF (methylmalonyl-CoA mutase); acsA (acetate--CoA ligase); EAT13977.1 (COG0318 Acyl-CoA synthetases (AMP-forming)/AMP-acid ligases II); EAT11988.1 (Acetoacetyl-CoA synthase); acsA-2 (Acetyl-coenzyme A synthetase); EAT12816.1 (COG1960 Acyl-CoA dehydrogenases); EAT12891.1 (COG1960 Acyl-CoA dehydrogenases); EAT12892.1 (COG2207 AraC-type DNA-binding domain-containing proteins); EAT12893.1 (Alpha-methylacyl-CoA racemase); EAT12901.1 (Probable 3-hydroxyacyl-CoA dehydrogenase); EAT12902.1 (COG0183 Acetyl-CoA acetyltransferase); EAT12904.1 (enoyl-CoA hydratase/isomerase family protein); EAT10910.1 (AMP-dependent synthetase and ligase); EAT12670.1 (COG1960 Acyl-CoA dehydrogenases); EAT12732.1 (Lactonizing lipase precursor); EAT12733.1 (COG5380 Lipase chaperone); EAT11861.1 (COG0183 Acetyl-CoA acetyltransferase); EAT11888.1 (COG0183 Acetyl-CoA acetyltransferase); EAT12969.1 (COG0477 Permeases of the major facilitator superfamily); EAT12340.1 (COG1960 Acyl-CoA dehydrogenases) -> Mixed, incl. Valine, leucine and isoleucine degradation, and Acyl-CoA dehydrogenase, N-terminal domain
EAT13193.1 (COG1309 Transcriptional regulator); EAT13194.1 (Short-chain dehydrogenase/reductase SDR); EAT13195.1 (Probable biotin-dependent carboxylase); EAT13196.1 (COG1960 Acyl-CoA dehydrogenases); EAT13197.1 (Probable enoyl-CoA hydratase/isomerase); EAT13198.1 (COG4770 Acetyl/propionyl-CoA carboxylase, alpha subunit); EAT13199.1 (fadE13); EAT13200.1 (Hypothetical protein); FadB (Fatty oxidation complex, alpha subunit); fadA (Acetyl-CoA acetyltransferase); EAT13460.1 (COG2025 Electron transfer flavoprotein, alpha subunit); EAT13461.1 (COG2086 Electron transfer flavoprotein, beta subunit); EAT12089.1 (COG1024 Enoyl-CoA hydratase/carnithine racemase); EAT12090.1 (COG1960 Acyl-CoA dehydrogenases); EAT11825.1 (COG0183 Acetyl-CoA acetyltransferase); EAT11387.1 (COG1024 Enoyl-CoA hydratase/carnithine racemase); EAT10825.1 (Electron transfer flavoprotein-ubiquinone oxidoreductase); EAT10722.1 (COG1960 Acyl-CoA dehydrogenases); EAT10723.1 (COG4799 Acetyl-CoA carboxylase, carboxyltransferase component (subunit); EAT10724.1 (Enoyl-CoA hydratase/isomerase family protein); EAT10725.1 (acetyl-CoA carboxylase, biotin carboxylase, putative); EAT10726.1 (hydroxymethylglutaryl-CoA lyase); EAT10727.1 (Hypothetical protein); EAT10728.1 (COG3602 Uncharacterized protein conserved in bacteria); EAT10729.1 (Hypothetical protein); EAT11167.1 (COG1960 Acyl-CoA dehydrogenases); EAT11168.1 (COG1960 Acyl-CoA dehydrogenases); EAT11169.1 (COG1024 Enoyl-CoA hydratase/carnithine racemase); icmF (methylmalonyl-CoA mutase); acsA (acetate--CoA ligase); EAT13977.1 (COG0318 Acyl-CoA synthetases (AMP-forming)/AMP-acid ligases II); EAT11988.1 (Acetoacetyl-CoA synthase); acsA-2 (Acetyl-coenzyme A synthetase); EAT12816.1 (COG1960 Acyl-CoA dehydrogenases); EAT12901.1 (Probable 3-hydroxyacyl-CoA dehydrogenase); EAT12902.1 (COG0183 Acetyl-CoA acetyltransferase); EAT12904.1 (enoyl-CoA hydratase/isomerase family protein); EAT12670.1 (COG1960 Acyl-CoA dehydrogenases); EAT11861.1 (COG0183 Acetyl-CoA acetyltransferase); EAT11888.1 (COG0183 Acetyl-CoA acetyltransferase); EAT12340.1 (COG1960 Acyl-CoA dehydrogenases) -> Mixed, incl. Valine, leucine and isoleucine degradation, and Acyl-CoA dehydrogenase, N-terminal domain
EAT13199.1 (fadE13); FadB (Fatty oxidation complex, alpha subunit); fadA (Acetyl-CoA acetyltransferase); EAT13460.1 (COG2025 Electron transfer flavoprotein, alpha subunit); EAT13461.1 (COG2086 Electron transfer flavoprotein, beta subunit); EAT12089.1 (COG1024 Enoyl-CoA hydratase/carnithine racemase); EAT12090.1 (COG1960 Acyl-CoA dehydrogenases); EAT11825.1 (COG0183 Acetyl-CoA acetyltransferase); EAT11387.1 (COG1024 Enoyl-CoA hydratase/carnithine racemase); EAT10825.1 (Electron transfer flavoprotein-ubiquinone oxidoreductase); EAT10722.1 (COG1960 Acyl-CoA dehydrogenases); EAT10723.1 (COG4799 Acetyl-CoA carboxylase, carboxyltransferase component (subunit); EAT10724.1 (Enoyl-CoA hydratase/isomerase family protein); EAT10725.1 (acetyl-CoA carboxylase, biotin carboxylase, putative); EAT10726.1 (hydroxymethylglutaryl-CoA lyase); EAT10727.1 (Hypothetical protein); EAT10728.1 (COG3602 Uncharacterized protein conserved in bacteria); EAT10729.1 (Hypothetical protein); EAT11167.1 (COG1960 Acyl-CoA dehydrogenases); EAT11168.1 (COG1960 Acyl-CoA dehydrogenases); EAT11169.1 (COG1024 Enoyl-CoA hydratase/carnithine racemase); icmF (methylmalonyl-CoA mutase); acsA (acetate--CoA ligase); EAT13977.1 (COG0318 Acyl-CoA synthetases (AMP-forming)/AMP-acid ligases II); EAT11988.1 (Acetoacetyl-CoA synthase); acsA-2 (Acetyl-coenzyme A synthetase); EAT12816.1 (COG1960 Acyl-CoA dehydrogenases); EAT12901.1 (Probable 3-hydroxyacyl-CoA dehydrogenase); EAT12902.1 (COG0183 Acetyl-CoA acetyltransferase); EAT12904.1 (enoyl-CoA hydratase/isomerase family protein); EAT12670.1 (COG1960 Acyl-CoA dehydrogenases); EAT11861.1 (COG0183 Acetyl-CoA acetyltransferase); EAT11888.1 (COG0183 Acetyl-CoA acetyltransferase); EAT12340.1 (COG1960 Acyl-CoA dehydrogenases) -> Valine, leucine and isoleucine degradation, and Acyl-CoA dehydrogenase, C-terminal domain
EAT13199.1 (fadE13); FadB (Fatty oxidation complex, alpha subunit); fadA (Acetyl-CoA acetyltransferase); EAT13460.1 (COG2025 Electron transfer flavoprotein, alpha subunit); EAT13461.1 (COG2086 Electron transfer flavoprotein, beta subunit); EAT12089.1 (COG1024 Enoyl-CoA hydratase/carnithine racemase); EAT12090.1 (COG1960 Acyl-CoA dehydrogenases); EAT11825.1 (COG0183 Acetyl-CoA acetyltransferase); EAT11387.1 (COG1024 Enoyl-CoA hydratase/carnithine racemase); EAT10825.1 (Electron transfer flavoprotein-ubiquinone oxidoreductase); EAT11167.1 (COG1960 Acyl-CoA dehydrogenases); EAT11168.1 (COG1960 Acyl-CoA dehydrogenases); EAT11169.1 (COG1024 Enoyl-CoA hydratase/carnithine racemase); icmF (methylmalonyl-CoA mutase); acsA (acetate--CoA ligase); EAT13977.1 (COG0318 Acyl-CoA synthetases (AMP-forming)/AMP-acid ligases II); EAT11988.1 (Acetoacetyl-CoA synthase); acsA-2 (Acetyl-coenzyme A synthetase); EAT12816.1 (COG1960 Acyl-CoA dehydrogenases); EAT12901.1 (Probable 3-hydroxyacyl-CoA dehydrogenase); EAT12902.1 (COG0183 Acetyl-CoA acetyltransferase); EAT12904.1 (enoyl-CoA hydratase/isomerase family protein); EAT12670.1 (COG1960 Acyl-CoA dehydrogenases); EAT11861.1 (COG0183 Acetyl-CoA acetyltransferase); EAT11888.1 (COG0183 Acetyl-CoA acetyltransferase); EAT12340.1 (COG1960 Acyl-CoA dehydrogenases) -> Mixed, incl. Fatty acid degradation, and Acyl-CoA dehydrogenase N terminal
EAT13199.1 (fadE13); FadB (Fatty oxidation complex, alpha subunit); fadA (Acetyl-CoA acetyltransferase); EAT12089.1 (COG1024 Enoyl-CoA hydratase/carnithine racemase); EAT12090.1 (COG1960 Acyl-CoA dehydrogenases); EAT11825.1 (COG0183 Acetyl-CoA acetyltransferase); EAT11387.1 (COG1024 Enoyl-CoA hydratase/carnithine racemase); icmF (methylmalonyl-CoA mutase); acsA (acetate--CoA ligase); EAT13977.1 (COG0318 Acyl-CoA synthetases (AMP-forming)/AMP-acid ligases II); EAT11988.1 (Acetoacetyl-CoA synthase); acsA-2 (Acetyl-coenzyme A synthetase); EAT12901.1 (Probable 3-hydroxyacyl-CoA dehydrogenase); EAT12902.1 (COG0183 Acetyl-CoA acetyltransferase); EAT12904.1 (enoyl-CoA hydratase/isomerase family protein); EAT12670.1 (COG1960 Acyl-CoA dehydrogenases); EAT11861.1 (COG0183 Acetyl-CoA acetyltransferase); EAT11888.1 (COG0183 Acetyl-CoA acetyltransferase) -> Benzoate degradation, and ANL, N-terminal domain
EAT13199.1 (fadE13); FadB (Fatty oxidation complex, alpha subunit); fadA (Acetyl-CoA acetyltransferase); EAT12089.1 (COG1024 Enoyl-CoA hydratase/carnithine racemase); EAT11825.1 (COG0183 Acetyl-CoA acetyltransferase); acsA (acetate--CoA ligase); acsA-2 (Acetyl-coenzyme A synthetase); EAT12901.1 (Probable 3-hydroxyacyl-CoA dehydrogenase); EAT12902.1 (COG0183 Acetyl-CoA acetyltransferase); EAT12904.1 (enoyl-CoA hydratase/isomerase family protein); EAT12670.1 (COG1960 Acyl-CoA dehydrogenases); EAT11861.1 (COG0183 Acetyl-CoA acetyltransferase); EAT11888.1 (COG0183 Acetyl-CoA acetyltransferase) -> Benzoate degradation, and Acetylation
FadB (Fatty oxidation complex, alpha subunit); fadA (Acetyl-CoA acetyltransferase); EAT12901.1 (Probable 3-hydroxyacyl-CoA dehydrogenase); EAT12902.1 (COG0183 Acetyl-CoA acetyltransferase); EAT12670.1 (COG1960 Acyl-CoA dehydrogenases); EAT11888.1 (COG0183 Acetyl-CoA acetyltransferase) -> Thiolase, conserved site, and 3-hydroxybutyryl-CoA epimerase activity
EAT13460.1 (COG2025 Electron transfer flavoprotein, alpha subunit); EAT13461.1 (COG2086 Electron transfer flavoprotein, beta subunit); EAT10825.1 (Electron transfer flavoprotein-ubiquinone oxidoreductase); EAT12816.1 (COG1960 Acyl-CoA dehydrogenases); EAT12340.1 (COG1960 Acyl-CoA dehydrogenases) -> Electron transfer flavoprotein domain, and Organelle inner membrane
EAT10722.1 (COG1960 Acyl-CoA dehydrogenases); EAT10723.1 (COG4799 Acetyl-CoA carboxylase, carboxyltransferase component (subunit); EAT10724.1 (Enoyl-CoA hydratase/isomerase family protein); EAT10725.1 (acetyl-CoA carboxylase, biotin carboxylase, putative); EAT10726.1 (hydroxymethylglutaryl-CoA lyase) -> Leucine catabolic process, and Phosphoribosylglycinamide synthetase, ATP-grasp (A) domain
EAT13194.1 (Short-chain dehydrogenase/reductase SDR); EAT13195.1 (Probable biotin-dependent carboxylase); EAT13196.1 (COG1960 Acyl-CoA dehydrogenases); EAT13197.1 (Probable enoyl-CoA hydratase/isomerase); EAT13198.1 (COG4770 Acetyl/propionyl-CoA carboxylase, alpha subunit) -> Geraniol degradation
EAT13170.1 (Probable AMP-binding enzyme); EAT11790.1 (COG0318 Acyl-CoA synthetases (AMP-forming)/AMP-acid ligases II); EAT11692.1 (COG0318 Acyl-CoA synthetases (AMP-forming)/AMP-acid ligases II); EAT10910.1 (AMP-dependent synthetase and ligase); EAT12969.1 (COG0477 Permeases of the major facilitator superfamily) -> AMP-binding enzyme
EAT13172.1 (Hypothetical protein); EAT13173.1 (Putative transcriptional regulator (AraC family) protein); EAT10988.1 (Flavin-containing monooxygenase FMO:FAD dependent oxidoreductase); EAT11579.1 (Putative saccharopine dehydrogenase); EAT12209.1 (Hypothetical protein); EAT12238.1 (COG1028 Dehydrogenases with different specificities (related to short-); EAT13523.1 (Probable transcriptional regulator); EAT13524.1 (Probable flavin-binding monooxygenase); EAT13525.1 (Putative lipase/esterase); EAT13723.1 (Hypothetical protein); EAT13724.1 (COG1028 Dehydrogenases with different specificities (related to short-); EAT13725.1 (COG0406 Fructose-2,6-bisphosphatase); EAT13726.1 (COG3173 Predicted aminoglycoside phosphotransferase); EAT13727.1 (COG1028 Dehydrogenases with different specificities (related to short-); EAT13728.1 (COG1960 Acyl-CoA dehydrogenases); EAT13918.1 (COG3686 Predicted membrane protein); EAT13919.1 (COG1946 Acyl-CoA thioesterase); EAT13920.1 (Hypothetical protein); EAT12905.1 (COG1902 NADH:flavin oxidoreductases, Old Yellow Enzyme family) -> Mixed, incl. N,N-dimethylaniline monooxygenase activity, and KR domain
EAT13172.1 (Hypothetical protein); EAT13173.1 (Putative transcriptional regulator (AraC family) protein); EAT13723.1 (Hypothetical protein); EAT13724.1 (COG1028 Dehydrogenases with different specificities (related to short-); EAT13725.1 (COG0406 Fructose-2,6-bisphosphatase); EAT13726.1 (COG3173 Predicted aminoglycoside phosphotransferase); EAT13727.1 (COG1028 Dehydrogenases with different specificities (related to short-); EAT13728.1 (COG1960 Acyl-CoA dehydrogenases); EAT13918.1 (COG3686 Predicted membrane protein); EAT13919.1 (COG1946 Acyl-CoA thioesterase); EAT13920.1 (Hypothetical protein) -> Mostly uncharacterized, incl. MaoC like domain, and Thioesterase-like superfamily
EAT13724.1 (COG1028 Dehydrogenases with different specificities (related to short-); EAT13725.1 (COG0406 Fructose-2,6-bisphosphatase); EAT13726.1 (COG3173 Predicted aminoglycoside phosphotransferase); EAT13727.1 (COG1028 Dehydrogenases with different specificities (related to short-); EAT13728.1 (COG1960 Acyl-CoA dehydrogenases) -> Mixed, incl. Choline/ethanolamine kinase, and Phosphoglycerate mutase family
EAT10988.1 (Flavin-containing monooxygenase FMO:FAD dependent oxidoreductase); EAT11579.1 (Putative saccharopine dehydrogenase); EAT12209.1 (Hypothetical protein); EAT12238.1 (COG1028 Dehydrogenases with different specificities (related to short-); EAT13523.1 (Probable transcriptional regulator); EAT13524.1 (Probable flavin-binding monooxygenase); EAT13525.1 (Putative lipase/esterase) -> Mixed, incl. N,N-dimethylaniline monooxygenase activity, and Amidohydrolase 3
EAT10718.1 (Putative 3-hydroxyacyl-CoA dehydrogenase (short-chain)); EAT13135.1 (Putative carbamoyl-phosphate-synthetase); EAT13305.1 (ATP-grasp domain-containing protein); FabD (COG0331 (acyl-carrier-protein) S-malonyltransferase); FabG (3-oxoacyl-(acyl carrier protein) reductase, putative); acpP (Acyl carrier protein); FabF (3-oxoacyl-(acyl-carrier-protein) synthase II); PabC (Aminotransferase, class IV); mltG (Hypothetical protein); tmk (Thymidylate kinase); EAT11006.1 (COG4122 Predicted O-methyltransferase); OadA (COG5016 Pyruvate/oxaloacetate carboxyltransferase); EAT11566.1 (Hypothetical protein); EAT11567.1 (Hypothetical protein); EAT11568.1 (Hypothetical protein); EAT10782.1 (COG1028 Dehydrogenases with different specificities (related to short-); fabZ ((3R)-hydroxymyristoyl ACP dehydratase); EAT10703.1 (Short-chain dehydrogenase/reductase SDR); FabA (3-hydroxydecanoyl-ACP dehydratase); EAT11792.1 (COG0332 3-oxoacyl-[acyl-carrier-protein] synthase III); EAT11274.1 (DcaA); FabV (Hypothetical protein); EAT13702.1 (COG0304 3-oxoacyl-(acyl-carrier-protein) synthase); FabA-2 (3-hydroxydecanoyl-ACP dehydratase); fabG (3-ketoacyl-(acyl-carrier-protein) reductase); EAT12715.1 (COG0331 (acyl-carrier-protein) S-malonyltransferase); EAT12718.1 (Putative fatty acyl chain reductase); EAT12719.1 (COG0764 3-hydroxymyristoyl/3-hydroxydecanoyl-(acyl carrier protein) de); EAT12722.1 (COG0304 3-oxoacyl-(acyl-carrier-protein) synthase); EAT12723.1 (COG0304 3-oxoacyl-(acyl-carrier-protein) synthase); EAT12724.1 (COG0304 3-oxoacyl-(acyl-carrier-protein) synthase); EAT12725.1 (Enoyl-(acyl carrier protein) reductase); EAT12726.1 (COG0304 3-oxoacyl-(acyl-carrier-protein) synthase) -> Fatty acid synthase activity, and KR domain
EAT13135.1 (Putative carbamoyl-phosphate-synthetase); EAT13305.1 (ATP-grasp domain-containing protein); FabD (COG0331 (acyl-carrier-protein) S-malonyltransferase); FabG (3-oxoacyl-(acyl carrier protein) reductase, putative); acpP (Acyl carrier protein); FabF (3-oxoacyl-(acyl-carrier-protein) synthase II); PabC (Aminotransferase, class IV); mltG (Hypothetical protein); tmk (Thymidylate kinase); OadA (COG5016 Pyruvate/oxaloacetate carboxyltransferase); EAT10782.1 (COG1028 Dehydrogenases with different specificities (related to short-); fabZ ((3R)-hydroxymyristoyl ACP dehydratase); EAT10703.1 (Short-chain dehydrogenase/reductase SDR); FabA (3-hydroxydecanoyl-ACP dehydratase); EAT11792.1 (COG0332 3-oxoacyl-[acyl-carrier-protein] synthase III); FabV (Hypothetical protein); EAT13702.1 (COG0304 3-oxoacyl-(acyl-carrier-protein) synthase); FabA-2 (3-hydroxydecanoyl-ACP dehydratase); fabG (3-ketoacyl-(acyl-carrier-protein) reductase); EAT12715.1 (COG0331 (acyl-carrier-protein) S-malonyltransferase); EAT12718.1 (Putative fatty acyl chain reductase); EAT12719.1 (COG0764 3-hydroxymyristoyl/3-hydroxydecanoyl-(acyl carrier protein) de); EAT12722.1 (COG0304 3-oxoacyl-(acyl-carrier-protein) synthase); EAT12723.1 (COG0304 3-oxoacyl-(acyl-carrier-protein) synthase); EAT12724.1 (COG0304 3-oxoacyl-(acyl-carrier-protein) synthase); EAT12725.1 (Enoyl-(acyl carrier protein) reductase); EAT12726.1 (COG0304 3-oxoacyl-(acyl-carrier-protein) synthase) -> Fatty acid synthase activity, and KR domain
EAT13135.1 (Putative carbamoyl-phosphate-synthetase); EAT13305.1 (ATP-grasp domain-containing protein); FabD (COG0331 (acyl-carrier-protein) S-malonyltransferase); FabG (3-oxoacyl-(acyl carrier protein) reductase, putative); FabF (3-oxoacyl-(acyl-carrier-protein) synthase II); OadA (COG5016 Pyruvate/oxaloacetate carboxyltransferase); EAT10782.1 (COG1028 Dehydrogenases with different specificities (related to short-); fabZ ((3R)-hydroxymyristoyl ACP dehydratase); EAT10703.1 (Short-chain dehydrogenase/reductase SDR); FabA (3-hydroxydecanoyl-ACP dehydratase); EAT11792.1 (COG0332 3-oxoacyl-[acyl-carrier-protein] synthase III); FabV (Hypothetical protein); EAT13702.1 (COG0304 3-oxoacyl-(acyl-carrier-protein) synthase); FabA-2 (3-hydroxydecanoyl-ACP dehydratase); fabG (3-ketoacyl-(acyl-carrier-protein) reductase); EAT12715.1 (COG0331 (acyl-carrier-protein) S-malonyltransferase); EAT12718.1 (Putative fatty acyl chain reductase); EAT12719.1 (COG0764 3-hydroxymyristoyl/3-hydroxydecanoyl-(acyl carrier protein) de); EAT12725.1 (Enoyl-(acyl carrier protein) reductase); EAT12726.1 (COG0304 3-oxoacyl-(acyl-carrier-protein) synthase) -> Fatty acid biosynthesis, and 3-oxoacyl-[acyl-carrier-protein] synthase activity
FabD (COG0331 (acyl-carrier-protein) S-malonyltransferase); FabG (3-oxoacyl-(acyl carrier protein) reductase, putative); FabF (3-oxoacyl-(acyl-carrier-protein) synthase II); EAT10782.1 (COG1028 Dehydrogenases with different specificities (related to short-); fabZ ((3R)-hydroxymyristoyl ACP dehydratase); EAT10703.1 (Short-chain dehydrogenase/reductase SDR); EAT13702.1 (COG0304 3-oxoacyl-(acyl-carrier-protein) synthase); fabG (3-ketoacyl-(acyl-carrier-protein) reductase); EAT12715.1 (COG0331 (acyl-carrier-protein) S-malonyltransferase); EAT12718.1 (Putative fatty acyl chain reductase); EAT12719.1 (COG0764 3-hydroxymyristoyl/3-hydroxydecanoyl-(acyl carrier protein) de) -> Fatty acid biosynthesis
FabD (COG0331 (acyl-carrier-protein) S-malonyltransferase); FabG (3-oxoacyl-(acyl carrier protein) reductase, putative); FabF (3-oxoacyl-(acyl-carrier-protein) synthase II); EAT10703.1 (Short-chain dehydrogenase/reductase SDR); EAT13702.1 (COG0304 3-oxoacyl-(acyl-carrier-protein) synthase); EAT12715.1 (COG0331 (acyl-carrier-protein) S-malonyltransferase) -> Acyl transferase, and Beta-ketoacyl synthase, active site
EAT13135.1 (Putative carbamoyl-phosphate-synthetase); EAT13305.1 (ATP-grasp domain-containing protein); OadA (COG5016 Pyruvate/oxaloacetate carboxyltransferase); EAT11792.1 (COG0332 3-oxoacyl-[acyl-carrier-protein] synthase III); EAT12726.1 (COG0304 3-oxoacyl-(acyl-carrier-protein) synthase) -> 3-oxoacyl-[acyl-carrier-protein] synthase activity, and Conserved carboxylase domain
EAT12202.1 (COG1233 Phytoene dehydrogenase and related proteins); EAT11207.1 (Haloalkane dehalogenase); EAT11662.1 (Hypothetical protein); EAT11663.1 (Hypothetical protein); tadA (Cytidine/deoxycytidylate deaminase family protein); EAT11665.1 (COG0596 Predicted hydrolases or acyltransferases (alpha/beta hydrolase) -> Mixed, incl. MafB19-like deaminase, and Lactone metabolic process
